Alternate Carbon Metabolism in Flavobacterium saccharophilum DSM 1811
Subsystem of EMBL GEMs Flavobacterium saccharophilum DSM 1811, a genome-scale metabolic model of Flavobacterium saccharophilum DSM 1811. It holds 80 reactions and 84 genes.
The model file names no subsystems; reactions are grouped by the subsystem or pathway that their identifiers have in BiGG, VMH, KEGG or MetaCyc, so a group may be only a fragment of its pathway.

1. 5-dehydro-D-gluconate reductase, EC 1.1.1.69
   5-Dehydro-D-gluconate + H+ + Nicotinamide adenine dinucleotide phosphate - reduced <=> D-Gluconate + Nicotinamide adenine dinucleotide phosphate  (cytosol)
   Genes: WP_072973699.1 or WP_072976092.1

2. Gluconokinase, EC 2.7.1.12
   ATP + D-Gluconate => 6-Phospho-D-gluconate + ADP + H+  (cytosol)
   Genes: WP_072973658.1

3. Arabinose-5-phosphate isomerase, EC 5.3.1.13
   D-Ribulose 5-phosphate <=> D-Arabinose 5-phosphate  (cytosol)
   Genes: WP_086065442.1

4. Alpha-amylase (periplasm)
   1,4-alpha-D-glucan => Maltohexaose  (periplasm)
   Genes: WP_072970334.1

5. N-acetylmuramate 6-phosphate hydrolase, EC 4.2.1.126
   N-acetylmuramate 6-phosphate + H2O => N-Acetyl-D-glucosamine 6-phosphate + D-Lactate  (cytosol)
   Genes: WP_072971304.1

6. N-acetylmannosamine 6-phosphate epimerase, EC 5.1.3.9
   N-Acetyl-D-mannosamine 6-phosphate <=> N-Acetyl-D-glucosamine 6-phosphate  (cytosol)

7. Alcohol dehydrogenase (methanol), EC 1.1.1.244
   Methanol + Nicotinamide adenine dinucleotide <=> Formaldehyde + H+ + Nicotinamide adenine dinucleotide - reduced  (cytosol)
   Genes: WP_072975618.1

8. Alcohol dehydrogenase (glycerol), EC 1.1.1.72
   D-Glyceraldehyde + H+ + Nicotinamide adenine dinucleotide - reduced <=> Glycerol + Nicotinamide adenine dinucleotide  (cytosol)
   Genes: WP_072974295.1

9. Aldehyde dehydrogenase (phenylacetaldehyde, NAD), EC 1.2.1.5
   H2O + Nicotinamide adenine dinucleotide + Phenylacetaldehyde <=> 2 H+ + Nicotinamide adenine dinucleotide - reduced + Phenylacetic acid  (cytosol)
   Genes: WP_072974574.1

10. Phenylacetate-CoA ligase, EC 6.2.1.30
   ATP + Coenzyme A + Phenylacetic acid => AMP + Phenylacetyl-CoA + Diphosphate  (cytosol)
   Genes: WP_072970887.1

11. Aldehyde dehydrogenase (butanal, NAD)
   Butanal + H2O + Nicotinamide adenine dinucleotide => Butyrate (n-C4:0) + 2 H+ + Nicotinamide adenine dinucleotide - reduced  (cytosol)
   Genes: WP_072970834.1

12. Altronate hydrolase, EC 4.2.1.7
   D-Altronate => 2-Dehydro-3-deoxy-D-gluconate + H2O  (cytosol)
   Genes: WP_072973704.1

13. 2-dehydro-3-deoxygluconokinase, EC 2.7.1.45
   2-Dehydro-3-deoxy-D-gluconate + ATP => 2-Dehydro-3-deoxy-D-gluconate 6-phosphate + ADP + H+  (cytosol)
   Genes: WP_072973701.1

14. N-acetyl-D-mannosamine kinase, EC 2.7.1.60
   N-Acetyl-D-mannosamine + ATP => N-Acetyl-D-mannosamine 6-phosphate + ADP + H+  (cytosol)

15. L-fucose isomerase, EC 5.3.1.3
   D Arabinose <=> D-Ribulose  (cytosol)
   Genes: WP_086065471.1

16. L-arabinose isomerase, EC 5.3.1.4
   L-Arabinose <=> L-Ribulose  (cytosol)
   Genes: WP_072970581.1

17. L-ribulokinase (L-ribulose), EC 2.7.1.16
   ATP + L-Ribulose => ADP + H+ + L-Ribulose 5-phosphate  (cytosol)
   Genes: WP_072970119.1

18. L-ribulose-phosphate 4-epimerase, EC 5.1.3.4
   L-Ribulose 5-phosphate <=> D-Xylulose 5-phosphate  (cytosol)
   Genes: WP_026982501.1

19. 3,5-cyclic-nucleotide phosphodiesterase
   H2O + Cyclic diguanosine monophosphate => H+ + 5-Phosphoguanylyl(3->5)guanosine  (cytosol)
   Genes: WP_072972969.1 or WP_072973203.1 or WP_072974102.1 or WP_072975036.1

20. D(-)-tartrate dehydratase, EC 4.2.1.81
   D-tartrate => H2O + Oxaloacetate  (cytosol)
   Genes: WP_056195575.1 or WP_072969928.1

21. Beta-fructofuranosidase, EC 3.2.1.26
   H2O + Sucrose 6-phosphate => D-Fructose + D-Glucose 6-phosphate  (cytosol)
   Genes: WP_072974426.1

22. Hexokinase (D-fructose:ATP), EC 2.7.1.4
   ATP + D-Fructose => ADP + D-Fructose 6-phosphate + H+  (cytosol)
   Genes: WP_072973357.1 or WP_072976166.1

23. Mannose-6-phosphate isomerase, EC 5.3.1.8
   D-Mannose 6-phosphate <=> D-Fructose 6-phosphate  (cytosol)
   Genes: WP_072973952.1 or WP_072974661.1 or WP_072974780.1

24. Xylose isomerase, EC 5.3.1.5
   D-Glucose <=> D-Fructose  (cytosol)
   Genes: WP_072972780.1

25. Phosphoglucomutase, EC 5.4.2.5
   D-Glucose 1-phosphate <=> D-Glucose 6-phosphate  (cytosol)
   Genes: WP_072970295.1 or WP_072970656.1 or WP_072974302.1 or WP_072975567.1

26. Glycerol-3-phosphate dehydrogenase (NADP), EC 1.1.1.94
   Glycerol 3-phosphate + Nicotinamide adenine dinucleotide phosphate <=> Dihydroxyacetone phosphate + H+ + Nicotinamide adenine dinucleotide phosphate - reduced  (cytosol)
   Genes: WP_072969825.1

27. Rhamnulose-1-phosphate aldolase, EC 4.1.2.19
   L-Rhamnulose 1-phosphate <=> Dihydroxyacetone phosphate + L-Lactaldehyde  (cytosol)

28. Tagatose-bisphosphate aldolase, EC 4.1.2.40
   D-Tagatose 1,6-biphosphate <=> Dihydroxyacetone phosphate + Glyceraldehyde 3-phosphate  (cytosol)

29. Lactaldehyde dehydrogenase, EC 1.2.1.22
   H2O + L-Lactaldehyde + Nicotinamide adenine dinucleotide => 2 H+ + L-Lactate + Nicotinamide adenine dinucleotide - reduced  (cytosol)
   Genes: WP_072970834.1 or WP_072974295.1 or WP_072974313.1

30. Lacaldehyde reductase (S-propane-1,2-diol forming), EC 1.1.1.77
   H+ + L-Lactaldehyde + Nicotinamide adenine dinucleotide - reduced <=> (S)-Propane-1,2-diol + Nicotinamide adenine dinucleotide  (cytosol)
   Genes: WP_072972642.1

31. Glucosamine-6-phosphate deaminase, EC 3.5.99.6
   D-Glucosamine 6-phosphate + H2O => D-Fructose 6-phosphate + Ammonium  (cytosol)
   Genes: WP_072971992.1

32. D-galactose 1-phosphatase, EC 3.1.3.94
   Alpha-D-Galactose 1-phosphate + H2O => D-Galactose + Phosphate  (periplasm)
   Genes: WP_072971741.1

33. Galactarate dehydratase, EC 4.2.1.42
   D-Galactarate => 5-Dehydro-4-deoxy-D-glucarate + H2O  (cytosol)
   Genes: WP_072973704.1 or WP_072974126.1

34. 5-dehydro-4-deoxyglucarate aldolase, EC 4.1.2.20
   5-Dehydro-4-deoxy-D-glucarate => 2-Hydroxy-3-oxopropanoate + Pyruvate  (cytosol)

35. Hydroxypyruvate isomerase, EC 5.3.1.22
   Hydroxypyruvate <=> 2-Hydroxy-3-oxopropanoate  (cytosol)
   Genes: WP_072973401.1

36. A-galactosidase (melibiose), EC 3.2.1.22
   H2O + Melibiose => D-Galactose + D-Glucose  (cytosol)
   Genes: WP_072970625.1 or WP_072976156.1

37. Galactokinase, EC 2.7.1.6
   ATP + D-Galactose <=> ADP + Alpha-D-Galactose 1-phosphate + H+  (cytosol)
   Genes: WP_072970107.1

38. UDPglucose--hexose-1-phosphate uridylyltransferase, EC 2.7.7.12
   Alpha-D-Galactose 1-phosphate + UDPglucose <=> D-Glucose 1-phosphate + UDPgalactose  (cytosol)
   Genes: WP_072970106.1

39. UDPglucose 4-epimerase, EC 5.1.3.2
   UDPglucose <=> UDPgalactose  (cytosol)
   Genes: WP_072969704.1 or WP_072974393.1 or WP_072974747.1 or WP_072975385.1

40. Galactitol-1-phosphate dehydrogenase, EC 1.1.1.251, 1.1.1.
   Galactitol 1-phosphate + Nicotinamide adenine dinucleotide <=> H+ + Nicotinamide adenine dinucleotide - reduced + D-Tagatose 6-phosphate  (cytosol)
   Genes: WP_072974316.1

41. Phosphofructokinase, EC 2.7.1.56
   ATP + D-Tagatose 6-phosphate => ADP + H+ + D-Tagatose 1,6-biphosphate  (cytosol)
   Genes: WP_072969849.1 or WP_072972069.1

42. Glucuronate isomerase (D-glucuronate), EC 5.3.1.12
   D-Glucuronate <=> D-Fructuronate  (cytosol)
   Genes: WP_072973700.1

43. Mannonate oxidoreductase, EC 1.1.1.57
   D-Mannonate + Nicotinamide adenine dinucleotide <=> D-Fructuronate + H+ + Nicotinamide adenine dinucleotide - reduced  (cytosol)

44. Glucuronate isomerase (D-galacturonate), EC 5.3.1.12
   D-Galacturonate <=> D-Tagaturonate  (cytosol)
   Genes: WP_072973700.1

45. Tagaturonate reductase, EC 1.1.1.58
   D-Altronate + Nicotinamide adenine dinucleotide <=> H+ + Nicotinamide adenine dinucleotide - reduced + D-Tagaturonate  (cytosol)
   Genes: WP_072973703.1

46. Hexokinase (D-mannose:ATP), EC 2.7.1.7
   ATP + D-Mannose => ADP + H+ + D-Mannose 6-phosphate  (cytosol)

47. Phosphomannomutase, EC 5.4.2.8
   D-Mannose 1-phosphate <=> D-Mannose 6-phosphate  (cytosol)
   Genes: WP_072974459.1 or WP_072976139.1

48. Hydroxypyruvate reductase (NADH), EC 1.1.1.81
   H+ + Hydroxypyruvate + Nicotinamide adenine dinucleotide - reduced => (R)-Glycerate + Nicotinamide adenine dinucleotide  (cytosol)
   Genes: WP_072971406.1 or WP_072975104.1

49. Ketoinositol reductase
   Myo-Inositol + Nicotinamide adenine dinucleotide phosphate <=> H+ + Nicotinamide adenine dinucleotide phosphate - reduced + 2-Inosose  (cytosol)
   Genes: WP_072970258.1 or WP_072973346.1

50. B-galactosidase, EC 3.2.1.23
   H2O + Lactose => D-Galactose + D-Glucose  (cytosol)
   Genes: WP_072971848.1 or WP_072971880.1 or WP_072973932.1 or WP_072976153.1 or WP_086065354.1

51. B-galactosidase, EC 3.2.1.23
   H2O + Lactose => D-Galactose + D-Glucose  (periplasm)
   Genes: WP_072971880.1 or WP_072973014.1

52. Lyxose isomerase, EC 5.3.1.-
   L-Lyxose => L-Xylulose  (cytosol)

53. L-xylulokinase, EC 2.7.1.53
   ATP + L-Xylulose => ADP + H+ + L-Xylulose 5-phosphate  (cytosol)
   Genes: WP_072970119.1

54. L-xylulose 5-phosphate 3-epimerase, EC 5.1.3.22
   L-Xylulose 5-phosphate => L-Ribulose 5-phosphate  (cytosol)
   Genes: WP_026982501.1

55. Maltodextrin glucosidase (maltoheptaose), EC 3.2.1.20
   H2O + Maltoheptaose => D-Glucose + Maltohexaose  (cytosol)
   Genes: WP_072970625.1 or WP_086065134.1

56. Maltodextrin glucosidase (maltohexaose), EC 3.2.1.20
   H2O + Maltohexaose => D-Glucose + Maltopentaose  (cytosol)
   Genes: WP_072970625.1 or WP_086065134.1

57. Maltodextrin glucosidase (maltopentaose), EC 3.2.1.74
   H2O + Maltopentaose => D-Glucose + Maltotetraose  (cytosol)
   Genes: WP_072970625.1 or WP_086065134.1

58. Maltodextrin glucosidase (maltotetraose)
   H2O + Maltotetraose => D-Glucose + Maltotriose  (cytosol)
   Genes: WP_072970625.1 or WP_086065134.1

59. Maltodextrin glucosidase (maltotriose), EC 3.2.1.20
   H2O + Maltotriose => D-Glucose + Maltose  (cytosol)
   Genes: WP_072970625.1 or WP_086065134.1

60. Methylmalonyl-CoA mutase
   Succinyl-CoA => (S)-Methylmalonyl-CoA  (cytosol)
   Genes: WP_086065299.1

61. Methylmalonyl-CoA decarboxylase, EC 4.1.1.9
   H+ + (S)-Methylmalonyl-CoA => CO2 + Propanoyl-CoA  (cytosol)

62. Pyruvate synthase
   2-Oxobutanoate + Coenzyme A + Ferredoxin (oxidized form 4:2) <=> CO2 + H+ + Propanoyl-CoA + Ferredoxin (reduced form 4:2)  (cytosol)

63. Phosphate acetyltransferase, EC 2.3.1.8
   Phosphate + Propanoyl-CoA => Coenzyme A + Propanoyl phosphate  (cytosol)
   Genes: WP_072971177.1

64. Propionate kinase, EC 2.7.2.15
   ADP + Propanoyl phosphate <=> ATP + Propionate (n-C3:0)  (cytosol)
   Genes: WP_072971176.1

65. Acetate-CoA ligase (ADP-forming), EC 6.2.1.13
   ATP + Coenzyme A + Propionate (n-C3:0) => ADP + Phosphate + Propanoyl-CoA  (cytosol)
   Genes: WP_072971751.1

66. Methylmalonyl-CoA epimerase, EC 5.1.99.1
   (R)-Methylmalonyl-CoA <=> (S)-Methylmalonyl-CoA  (cytosol)
   Genes: WP_072969760.1

67. Methylmalonyl-CoA mutase, EC 5.4.99.2
   Succinyl-CoA => (R)-Methylmalonyl-CoA  (cytosol)
   Genes: WP_086065299.1

68. D-mannonate hydrolyase, EC 4.2.1.8
   D-Mannonate => 2-Dehydro-3-deoxy-D-gluconate + H2O  (cytosol)
   Genes: WP_072973761.1

69. Phosphoglycolate phosphatase, EC 3.1.3.18
   2-Phosphoglycolate + H2O => Glycolate + Phosphate  (cytosol)
   Genes: WP_072970331.1 or WP_072973776.1 or WP_072974110.1

70. Phosphopentomutase 2 (deoxyribose), EC 5.4.2.7
   2-Deoxy-D-ribose 1-phosphate <=> 2-Deoxy-D-ribose 5-phosphate  (cytosol)

71. Deoxyribose-phosphate aldolase, EC 4.1.2.4
   2-Deoxy-D-ribose 5-phosphate => Acetaldehyde + Glyceraldehyde 3-phosphate  (cytosol)
   Genes: WP_072975504.1

72. Aldehyde dehydrogenase (acetaldehyde, NAD), EC 1.2.1.5
   Acetaldehyde + H2O + Nicotinamide adenine dinucleotide => Acetate + 2 H+ + Nicotinamide adenine dinucleotide - reduced  (cytosol)
   Genes: WP_072970191.1 or WP_072970834.1 or WP_072972642.1 or WP_072972854.1

73. L-rhamnose isomerase, EC 5.3.1.14
   L-Rhamnose <=> L-Rhamnulose  (cytosol)
   Genes: WP_072972729.1

74. Rhamnulokinase, EC 2.7.1.5
   ATP + L-Rhamnulose => ADP + H+ + L-Rhamnulose 1-phosphate  (cytosol)
   Genes: WP_072972731.1

75. Sucrose hydrolyzing enzyme, EC 3.2.1.48
   H2O + Sucrose => D-Fructose + D-Glucose  (cytosol)
   Genes: WP_072974426.1 or WP_086065134.1

76. Trehalose-6-phosphate hydrolase, EC 3.2.1.93
   H2O + Alpha,alpha'-Trehalose 6-phosphate => D-Glucose 6-phosphate + D-Glucose  (cytosol)
   Genes: WP_072970181.1 or WP_086065134.1

77. Xylose isomerase, EC 5.3.1.5
   D-Xylose <=> D-Xylulose  (cytosol)
   Genes: WP_072972780.1

78. Xylulokinase, EC 2.7.1.17
   ATP + D-Xylulose => ADP + H+ + D-Xylulose 5-phosphate  (cytosol)
   Genes: WP_072970119.1 or WP_072972782.1

79. Formyl-CoA Transferase, EC 2.8.3.16
   Formyl-CoA + Oxalate <=> Formate + Oxalyl-CoA  (cytosol)
   Genes: WP_072974273.1

80. Oxalyl-CoA decarboxylase, EC 4.1.1.8
   H+ + Oxalyl-CoA => CO2 + Formyl-CoA  (cytosol)